EMBL GEMs Seinonella peptonophila DSM 44666: Membrane Metabolism
Organism: Seinonella peptonophila DSM 44666
3 reactions and 1 gene.
The model file names no subsystems; reactions are grouped by the subsystem or pathway that their identifiers have in BiGG, VMH, KEGG or MetaCyc, so a group may be only a fragment of its pathway.

- ATP + CoA + Phthiocerol precursor → AMP + Diphosphate + Phthiocerol precursor bound coenzyme A in the cytosol. FACOALPREPH, no gene assigned.
- Acyl carrier protein + Phthiocerol precursor bound coenzyme A ⇌ CoA + Phthiocerol precursor bound ACP in the cytosol. PREPTTA, no gene assigned.
- H2O + Phthiocerol precursor bound ACP → Acyl carrier protein + H+ + Phthiocerol precursor in the cytosol. PREPHACPH, encoded by WP_073158467.1.